Flagellar assembly - Paenibacillus sp. JDR-2
KEGG pathway pjd02040
Organism: Paenibacillus sp. JDR-2 (Prokaryotes > Bacteria > Bacilli > Paenibacillus)
Derived from the reference map by orthology, which does not show that the pathway is active here.
Class: Cellular Processes > Cell motility

## Genes
  Pjdr2_3458: flagellar hook-basal body complex subunit FliE [K02408]
  Pjdr2_3457: flagellar M-ring protein FliF [K02409]
  Pjdr2_3456: flagellar motor switch protein FliG [K02410]
  Pjdr2_3455: flagellar assembly protein FliH [K02411]
  Pjdr2_3454: ATPase, FliI/YscN family [K02412; EC 7.4.2.8]
  Pjdr2_3453: flagellar export protein FliJ [K02413]
  Pjdr2_3451: flagellar hook-length control protein [K02414]
  Pjdr2_3446: hypothetical protein [K02415]
  Pjdr2_3444: flagellar motor switch protein FliM [K02416]
  Pjdr2_3443: CheC, inhibitor of MCP methylation / FliN fusion protein [K02417]
  Pjdr2_3441: hypothetical protein [K02418]
  Pjdr2_3440: flagellar biosynthetic protein FliP [K02419]
  Pjdr2_3439: flagellar biosynthetic protein FliQ [K02420]
  Pjdr2_3438: flagellar biosynthetic protein FliR [K02421]
  Pjdr2_3436: flagellar biosynthesis protein FlhA [K02400]
  Pjdr2_3437: flagellar biosynthetic protein FlhB [K02401]
  Pjdr2_3460: flagellar basal-body rod protein FlgB [K02387]
  Pjdr2_3459: flagellar basal-body rod protein FlgC [K02388]
  Pjdr2_3450: flagellar hook capping protein [K02389]
  Pjdr2_3448: protein of unknown function DUF1078 domain protein [K02390]
  Pjdr2_5792: flagellar basal body rod protein [K02391]
  Pjdr2_5791: protein of unknown function DUF1078 domain protein [K02392]
  Pjdr2_5764: flagellar hook-associated protein FlgK [K02396]
  Pjdr2_5763: flagellar hook-associated protein 3 [K02397]
  Pjdr2_5759: flagellin domain protein [K02406]
  Pjdr2_5751: flagellar hook-associated 2 domain protein [K02407]
  Pjdr2_5750: flagellar protein FliS [K02422]
  Pjdr2_0111: MotA/TolQ/ExbB proton channel [K02556]
  Pjdr2_0110: OmpA/MotB domain protein [K02557]
  Pjdr2_5766: anti-sigma-28 factor, FlgM [K02398]
  Pjdr2_3224: extracellular solute-binding protein family 3 [K02424]
  Pjdr2_2244: RNA polymerase, sigma 70 subunit, RpoD subfamily [K03086]
  Pjdr2_3426: RNA polymerase, sigma 28 subunit, FliA/WhiG [K02405]
